# Sulfur metabolism - Clavibacter seminis
KEGG pathway csei00920
Organism: Clavibacter seminis (Prokaryotes > Bacteria > Actinomycetota > Clavibacter)
Genes are placed on KEGG's reference pathway by orthology. The organism may not use every step.
Only part of this genome's gene assignments is listed here.
Class: Metabolism > Energy metabolism

Cysteine biosynthesis, serine => cysteine (module M00021, complete in this genome):
Step 1: L-Serine => O-Acetyl-L-serine. L-Serine + Acetyl-CoA <=> O-Acetyl-L-serine + CoA (R00586, EC 2.3.1.30). Catalysed by serine O-acetyltransferase: KYT88_08330.
Step 2: O-Acetyl-L-serine + Hydrogen sulfide => L-Cysteine. O-Acetyl-L-serine + Hydrogen sulfide <=> L-Cysteine + Acetate (R00897, EC 2.5.1.47). Catalysed by cysteine synthase: cysK (KYT88_03160).

Further reactions:
* O-Succinyl-L-homoserine + Hydrogen sulfide => Succinate + L-Homocysteine. O-Succinyl-L-homoserine + Hydrogen sulfide <=> L-Homocysteine + Succinate (R01288, EC 2.5.1.48). Catalysed by cystathionine gamma-synthase: KYT88_04480.
* Dimethyl sulfone => Methanesulfonic acid. Dimethyl sulfone + 2 Reduced FMN + 2 Oxygen <=> Methanesulfonic acid + Formaldehyde + 2 FMN + 2 H2O (R10203, EC 1.14.14.35). Catalysed by dimethylsulfone monooxygenase: sfnG (KYT88_07605).

Modules complete in this genome:
* Cysteine biosynthesis, serine => cysteine (M00021)
